Organism: Capsicum annuum. Proteins placed by automatic annotation (unreviewed entries).

Other members. Genes: AlaAT (Q6VEJ5), T459_27803 (A0A2G2YEZ3), T459_21150 (A0A2G2YVW4), T459_17304 (A0A2G2ZB77), T459_11000 (A0A2G3A3T6), T459_11001 (A0A2G3A3T8)

Pathway: C4 acid pathway (photosynthesis) in Capsicum annuum.
